Protein lipoylation via endogenous pathway in Chlorogloeopsis fritschii PCC 6912

Class: Protein modification. Proteins placed by automatic annotation (unreviewed entries).

Sub-pathway: protein N(6)-(lipoyl)lysine from octanoyl-[acyl-carrier-protein]
Step 1 of 2: lipoyl(octanoyl) transferase (EC 2.3.1.181). Genes: lipB (PCC6912_06570, A0A433NPT6)
  octanoyl-[ACP] + L-lysyl-[protein] = N(6)-octanoyl-L-lysyl-[protein] + holo-[ACP] + H(+) [RHEA:17665]
Step 2 of 2: lipoyl synthase (EC 2.8.1.8). Genes: lipA2 (PCC6912_35670, A0A433N919), lipA1 (PCC6912_31690, A0A433NCD3)
  [[Fe-S] cluster scaffold protein carrying a second [4Fe-4S](2+) cluster] + N(6)-octanoyl-L-lysyl-[protein] + 2 oxidized [2Fe-2S]-[ferredoxin] + 2 S-adenosyl-L-methionine + 4 H(+) = [[Fe-S] cluster scaffold protein] + N(6)-[(R)-dihydrolipoyl]-L-lysyl-[protein] + 4 Fe(3+) + 2 hydrogen sulfide + 2 5'-deoxyadenosine + 2 L-methionine + 2 reduced [2Fe-2S]-[ferredoxin] [RHEA:16585]
